Pyridoxal 5'-phosphate biosynthesis

Organism: Setaria italica
Source: Plant Reactome R-SIT-1119594; GO: pyridoxal 5'-phosphate biosynthetic process (GO:0042823)

Inferred computationally, by protein orthology, from the curated rice pathway; names of forms and residue numbers follow that pathway's proteins.

Parent pathway: Cofactor biosyntheses

Steps (the source gives no order):

1. 1-deoxy-D-xylulose-5-phosphate synthase
D-glyceraldehyde-3-phosphate + PYR -> 1-deoxy-D-xylulose 5-phosphate + CO2
Compartment: cytosol
Catalyst: 1-deoxy-D-xylulose-5-phosphate synthase, 1-deoxy-D-xylulose-5-phosphate synthase activity (EC 2.2.1.7)
Where:
  D-glyceraldehyde-3-phosphate = glyceraldehyde 3-phosphate
  PYR = pyruvate
  1-deoxy-D-xylulose-5-phosphate synthase = any of LOC101752673, LOC101761672, LOC101755270
Leads on, in another pathway, to: 2-C-methyl-D-erythritol-4-phosphate+NADP+->1-deoxy-D-xylulose 5-phosphate+NADPH (in Methylerythritol phosphate pathway)

2. pyridoxal 5'-phosphate synthase
PDXP + O2 -> H2O2 + PXLP
Compartment: cytosol
Catalyst: pyridoxal 5'-phosphate synthase, pyridoxamine phosphate oxidase activity (EC 1.4.3.5)
Where:
  PDXP = pyridoxine 5'-phosphate
  PXLP = pyridoxal 5'-phosphate(2-)
  pyridoxal 5'-phosphate synthase = any of LOC101771361, LOC101775837, SETIT_035010mg

Participating genes (6): LOC101752673, LOC101755270, LOC101761672, LOC101771361, LOC101775837, SETIT_035010mg